# Redox homeostasis > ascorbate-based redox regulation > peroxisomal/microsomal ascorbate peroxidase (APX)

Organism: Glycine max
Source: MapMan bin assignment (MapMan store resource 533)

Genes assigned to this bin (4):
- LOC100170727 (peroxisomal ascorbate peroxidase)
- LOC100170737 (ascorbate peroxidase)
- LOC100806101 (L-ascorbate peroxidase 3)
- LOC100813526 (L-ascorbate peroxidase 3)

Identifier: 10.5.2
Parent bin: Redox homeostasis > ascorbate-based redox regulation
